Biotin biosynthesis in Roseimaritima multifibrata

Class: Cofactor biosynthesis. Proteins placed by automatic annotation (unreviewed entries).

Sub-pathway: 7,8-diaminononanoate from 8-amino-7-oxononanoate (SAM route)
Step 1 of 1: adenosylmethionine--8-amino-7-oxononanoate transaminase (EC 2.6.1.62). Genes: bioA (FF011L_53930, A0A517MNX5)
  (8S)-8-amino-7-oxononanoate + S-adenosyl-L-methionine = S-adenosyl-4-methylsulfanyl-2-oxobutanoate + (7R,8S)-7,8-diammoniononanoate [RHEA:16861]

Sub-pathway: biotin from 7,8-diaminononanoate
Step 1 of 2: dethiobiotin synthase (EC 6.3.3.3). Genes: bioD1 (FF011L_07850, A0A517MAY5)
  (7R,8S)-7,8-diammoniononanoate + CO2 + ATP = (4R,5S)-dethiobiotin + ADP + phosphate + 3 H(+) [RHEA:15805]
  (7R,8S)-8-amino-7-(carboxyamino)nonanoate + ATP = (4R,5S)-dethiobiotin + ADP + phosphate + H(+) [RHEA:63684]
Step 2 of 2: biotin synthase (EC 2.8.1.6). Genes: bioB (FF011L_54610, A0A517MP41)
  (4R,5S)-dethiobiotin + (sulfur carrier)-SH + 2 reduced [2Fe-2S]-[ferredoxin] + 2 S-adenosyl-L-methionine = (sulfur carrier)-H + biotin + 2 5'-deoxyadenosine + 2 L-methionine + 2 oxidized [2Fe-2S]-[ferredoxin] [RHEA:22060]
